Pathway: Nucleotide excision repair - Halophilic archaeon
KEGG pathway hah03420
Organism: Halophilic archaeon (Prokaryotes > Archaea > Methanobacteriota > unclassified Halobacteriales)
Derived from the reference map by orthology, which does not show that the pathway is active here.
Class: Genetic Information Processing > Replication and repair

Nucleotide excision repair (NER) is a mechanism to recognize and repair bulky DNA damage caused by compounds, environmental carcinogens, and exposure to UV-light. In humans hereditary defects in the NER pathway are linked to at least three diseases: xeroderma pigmentosum (XP), Cockayne syndrome (CS), and trichothiodystrophy (TTD). The repair of damaged DNA involves at least 30 polypeptides within two different sub-pathways of NER known as transcription-coupled repair (TCR-NER) and global genome repair (GGR-NER). TCR refers to the expedited repair of lesions located in the actively transcribed strand of genes by RNA polymerase II (RNAP II). In GGR-NER the first step of damage recognition involves XPC-hHR23B complex together with XPE complex (in prokaryotes, uvrAB complex). The following steps of GGR-NER and TCR-NER are similar.

Genes
  Halar_0902: excinuclease ABC, A subunit [K03701]
  Halar_2932: UvrABC system protein B [K03702]
  Halar_2279: UvrABC system protein C [K03703]
  Halar_0177: UvrD/REP helicase [K03657; EC 5.6.2.4]
  Halar_3688: UvrD/REP helicase [K03657; EC 5.6.2.4]
  Halar_2916: DNA ligase [K01972; EC 6.5.1.2]
  Halar_1672: type III restriction protein res subunit [K10843; EC 5.6.2.4]
  Halar_2286: helicase c2 [K10844; EC 5.6.2.3]
  Halar_2926: DEAD_2 domain protein [K10844; EC 5.6.2.3]
  Halar_3478: nucleic acid binding OB-fold tRNA/helicase-type [K07466]
  Halar_3180: DNA polymerase sliding clamp [K04802]
